Dimethylallyl diphosphate biosynthesis in Veronia nyctiphanis

Class: Isoprenoid biosynthesis. Proteins placed by automatic annotation (unreviewed entries).

Sub-pathway: dimethylallyl diphosphate from (2E)-4-hydroxy-3-methylbutenyl diphosphate
Step 1 of 1: 4-hydroxy-3-methylbut-2-enyl diphosphate reductase (EC 1.17.7.4). Genes: ispH (CS022_07285, A0A4Q0YRJ4)
  dimethylallyl diphosphate + 2 oxidized [2Fe-2S]-[ferredoxin] + H2O = (2E)-4-hydroxy-3-methylbut-2-enyl diphosphate + 2 reduced [2Fe-2S]-[ferredoxin] + 2 H(+) [RHEA:24825]
  isopentenyl diphosphate + 2 oxidized [2Fe-2S]-[ferredoxin] + H2O = (2E)-4-hydroxy-3-methylbut-2-enyl diphosphate + 2 reduced [2Fe-2S]-[ferredoxin] + 2 H(+) [RHEA:24488]

Sub-pathway: dimethylallyl diphosphate from isopentenyl diphosphate
Step 1 of 1: isopentenyl-diphosphate Delta-isomerase (EC 5.3.3.2). Genes: idi (CS022_22940, A0A4Q0YJE8)
  isopentenyl diphosphate = dimethylallyl diphosphate [RHEA:23284]
